Base excision repair - Fusobacterium vincentii 3_1_36A2
KEGG pathway fnc03410
Organism: Fusobacterium vincentii 3_1_36A2 (Prokaryotes > Bacteria > Fusobacteriota > Fusobacterium)
Genes are placed on KEGG's reference pathway by orthology. The organism may not use every step.
Class: Genetic Information Processing > Replication and repair

[Genes]
- HMPREF0946_01914: endonuclease III [K10773; EC 3.2.2.-, 4.2.99.18]
- HMPREF0946_00686: uracil-DNA glycosylase [K03648; EC 3.2.2.27]
- HMPREF0946_00366: uracil-DNA glycosylase, family 4 [K21929; EC 3.2.2.27]
- HMPREF0946_01904: exodeoxyribonuclease III (xth) [K01142; EC 3.1.11.2]
- HMPREF0946_02115: single-stranded-DNA-specific exonuclease RecJ [K07462; EC 3.1.-.-]
- HMPREF0946_00869: single-stranded-DNA-specific exonuclease RecJ [K07462; EC 3.1.-.-]
- HMPREF0946_01311: DNA ligase [K01972; EC 6.5.1.2]
